Organism: Candolleomyces aberdarensis. Proteins placed by automatic annotation (unreviewed entries).

Member: gamma-glutamyltransferase (EC 2.3.2.2); glutathione gamma-glutamate hydrolase (EC 3.4.19.13). Genes: EST38_g239 (A0A4Q2DYW7)
  an N-terminal (5-L-glutamyl)-[peptide] + an alpha-amino acid = 5-L-glutamyl amino acid + an N-terminal L-alpha-aminoacyl-[peptide] [RHEA:23904]
  an S-substituted glutathione + H2O = an S-substituted L-cysteinylglycine + L-glutamate [RHEA:59468]
  glutathione + H2O = L-cysteinylglycine + L-glutamate [RHEA:28807]
Member: glutathione gamma-glutamate hydrolase (EC 3.4.19.13); gamma-glutamyltransferase (EC 2.3.2.2). Genes: EST38_g2133 (A0A4Q2DXJ2)
  an S-substituted glutathione + H2O = an S-substituted L-cysteinylglycine + L-glutamate [RHEA:59468]
  an N-terminal (5-L-glutamyl)-[peptide] + an alpha-amino acid = 5-L-glutamyl amino acid + an N-terminal L-alpha-aminoacyl-[peptide] [RHEA:23904]
  glutathione + H2O = L-cysteinylglycine + L-glutamate [RHEA:28807]

Pathway: glutathione metabolism (sulfur metabolism) in Candolleomyces aberdarensis.
